alpha-Linolenic acid metabolism - Halorussus salilacus
KEGG pathway hayc00592
Organism: Halorussus salilacus (Prokaryotes > Archaea > Methanobacteriota > Halorussus)
Genes are placed on KEGG's reference pathway by orthology. The organism may not use every step.
Class: Metabolism > Lipid metabolism

## Reactions
- 3-Oxo-OPC8-CoA => OPC6-CoA. OPC6-CoA + Acetyl-CoA <=> CoA + 3-Oxo-OPC8-CoA (R07891, EC 2.3.1.16). Catalysed by acetyl-CoA acyltransferase: NGM10_10450.
- 3-Oxo-OPC6-CoA => OPC4-CoA. OPC4-CoA + Acetyl-CoA <=> CoA + 3-Oxo-OPC6-CoA (R07895, EC 2.3.1.16). Catalysed by acetyl-CoA acyltransferase: NGM10_10450.
- 3-Oxo-OPC4-CoA => (+)-7-Isojasmonic acid CoA. (+)-7-Isojasmonic acid CoA + Acetyl-CoA <=> CoA + 3-Oxo-OPC4-CoA (R07899, EC 2.3.1.16). Catalysed by acetyl-CoA acyltransferase: NGM10_10450.
